Organism: Triticum dicoccoides
Source: MapMan bin assignment (PLAZA 5.0)

Genes assigned to this bin (3):
- TRIDC2BG021550
- TRIDC1BG043770
- TRIDC2AG017790

MapMan bin: Multi-process regulation > UPR (Unfolded Protein Response) signalling > S1P/S2P-bZIP17/28 pathway > transcription factor (bZIP17/28)
Identifier: 27.11.2.3
Parent bin: Multi-process regulation > UPR (Unfolded Protein Response) signalling > S1P/S2P-bZIP17/28 pathway
